GMP biosynthesis via salvage pathway in Novacetimonas cocois

Class: Purine metabolism. Proteins placed by automatic annotation (unreviewed entries).

Sub-pathway: GMP from guanine
Step 1 of 1: hypoxanthine phosphoribosyltransferase (EC 2.4.2.8); xanthine phosphoribosyltransferase (EC 2.4.2.22). Genes: gpt (NJLHNGOC_01570, A0A365Z1J8)
  IMP + diphosphate = hypoxanthine + 5-phospho-alpha-D-ribose 1-diphosphate [RHEA:17973]
  GMP + diphosphate = guanine + 5-phospho-alpha-D-ribose 1-diphosphate [RHEA:25424]
  XMP + diphosphate = xanthine + 5-phospho-alpha-D-ribose 1-diphosphate [RHEA:10800]
